Regulon: GSMUA_Achr9G14570_001 targets
Species: Musa acuminata
Database: PlantRegMap
Method: promoter scan with the factor's binding motif, no further support

Genes with the motif in their promoter (843):
GSMUA_Achr9G17710_001, GSMUA_Achr11G00080_001, GSMUA_Achr8G09950_001, GSMUA_Achr10G28820_001, GSMUA_Achr10G15560_001, GSMUA_Achr11G24280_001, GSMUA_Achr7G22860_001, GSMUA_Achr2G19830_001, GSMUA_Achr7G18720_001, GSMUA_Achr5G04440_001, GSMUA_Achr9G19552_001, GSMUA_Achr5G14050_001, GSMUA_Achr8G10510_001, GSMUA_Achr1G20970_001, GSMUA_Achr6G15810_001, GSMUA_Achr7G15910_001, GSMUA_Achr1G23400_001, GSMUA_Achr10G09350_001, GSMUA_AchrUn_randomG24102_001, GSMUA_Achr8G05930_001, GSMUA_Achr9G10840_001, GSMUA_Achr1G00390_001, GSMUA_Achr7G09590_001, GSMUA_Achr8G20090_001, GSMUA_Achr4G02410_001,
GSMUA_Achr3G03060_001, GSMUA_Achr9G17520_001, GSMUA_Achr8G07920_001, GSMUA_Achr2G16310_001, GSMUA_Achr4G15930_001, GSMUA_Achr7G15760_001, GSMUA_Achr9G18620_001, GSMUA_Achr8G10970_001, GSMUA_Achr5G09820_001, GSMUA_Achr9G27260_001, GSMUA_Achr3G05300_001, GSMUA_Achr10G06450_001, GSMUA_Achr10G26670_001, GSMUA_Achr6G06900_001, GSMUA_Achr10G00990_001, GSMUA_Achr3G29800_001, GSMUA_Achr9G16330_001, GSMUA_Achr11G09090_001, GSMUA_Achr10G28490_001, GSMUA_Achr1G11550_001, GSMUA_Achr7G15890_001, GSMUA_Achr8G19590_001, GSMUA_Achr11G11990_001, GSMUA_Achr10G18910_001, GSMUA_Achr4G17140_001,
GSMUA_Achr2G14540_001, GSMUA_Achr3G19440_001, GSMUA_Achr5G05390_001, GSMUA_AchrUn_randomG17280_001, GSMUA_Achr4G22850_001, GSMUA_Achr10G00490_001, GSMUA_AchrUn_randomG11390_001, GSMUA_Achr6G36440_001, GSMUA_Achr4G14460_001, GSMUA_Achr8G01990_001, GSMUA_Achr4G12660_001, GSMUA_AchrUn_randomG03440_001, GSMUA_Achr4G09480_001, GSMUA_Achr5G05600_001, GSMUA_Achr9G11630_001, GSMUA_Achr10G19370_001, GSMUA_Achr4G00270_001, GSMUA_Achr8G05790_001, GSMUA_AchrUn_randomG22220_001, GSMUA_Achr8G10160_001, GSMUA_Achr11G01660_001, GSMUA_Achr1G24720_001, GSMUA_Achr3G27590_001, GSMUA_Achr10G14260_001, GSMUA_Achr6G35290_001,
GSMUA_Achr6G19650_001, GSMUA_Achr10G19010_001, GSMUA_Achr8G14040_001, GSMUA_Achr8G32260_001, GSMUA_Achr1G14270_001, GSMUA_Achr10G16500_001, GSMUA_Achr6G09060_001, GSMUA_Achr8G02540_001, GSMUA_Achr7G02630_001, GSMUA_Achr3G24110_001, GSMUA_Achr3G14280_001, GSMUA_Achr11G26090_001, GSMUA_Achr5G09740_001, GSMUA_Achr9G03170_001, GSMUA_Achr10G24740_001, GSMUA_Achr7G21970_001, GSMUA_Achr9G16930_001, GSMUA_Achr2G19530_001, GSMUA_Achr6G11700_001, GSMUA_Achr10G18620_001, GSMUA_Achr4G01470_001, GSMUA_AchrUn_randomG09100_001, GSMUA_Achr10G04790_001, GSMUA_Achr5G13330_001, GSMUA_Achr3G30520_001,
GSMUA_Achr9G17430_001, GSMUA_AchrUn_randomG25430_001, GSMUA_Achr8G15290_001, GSMUA_Achr6G07110_001, GSMUA_Achr9G03770_001, GSMUA_Achr10G07200_001, GSMUA_Achr3G31220_001, GSMUA_AchrUn_randomG27492_001, GSMUA_Achr11G19400_001, GSMUA_Achr10G26910_001, GSMUA_AchrUn_randomG18590_001, GSMUA_Achr7G22310_001, GSMUA_Achr1G26380_001, GSMUA_Achr2G15890_001, GSMUA_Achr11G25550_001, GSMUA_Achr6G05300_001, GSMUA_Achr7G12110_001, GSMUA_Achr1G11100_001, GSMUA_Achr10G06610_001, GSMUA_Achr6G28150_001, GSMUA_Achr5G19870_001, GSMUA_Achr9G23400_001, GSMUA_Achr6G21460_001, GSMUA_Achr10G24680_001, GSMUA_Achr5G16380_001,
GSMUA_Achr11G11900_001, GSMUA_AchrUn_randomG15430_001, GSMUA_Achr2G12600_001, GSMUA_Achr9G09110_001, GSMUA_AchrUn_randomG11030_001, GSMUA_Achr10G30850_001, GSMUA_Achr5G00840_001, GSMUA_Achr3G09500_001, GSMUA_Achr6G36490_001, GSMUA_Achr6G26980_001, GSMUA_AchrUn_randomG19660_001, GSMUA_Achr10G22230_001, GSMUA_AchrUn_randomG01260_001, GSMUA_Achr9G26050_001, GSMUA_Achr4G29640_001, GSMUA_Achr9G27950_001, GSMUA_Achr4G04950_001, GSMUA_Achr8G22710_001, GSMUA_AchrUn_randomG14300_001, GSMUA_Achr11G19950_001, GSMUA_Achr11G20520_001, GSMUA_Achr1G26030_001, GSMUA_Achr5G12930_001, GSMUA_Achr4G11520_001, GSMUA_Achr4G09260_001,
GSMUA_Achr8G27560_001, GSMUA_Achr7G19940_001, GSMUA_Achr1G22440_001, GSMUA_Achr5G19920_001, GSMUA_AchrUn_randomG23670_001, GSMUA_Achr1G03260_001, GSMUA_Achr9G07720_001, GSMUA_Achr9G16080_001, GSMUA_Achr7G09760_001, GSMUA_Achr11G08300_001, GSMUA_Achr9G21110_001, GSMUA_Achr4G20790_001, GSMUA_Achr1G21720_001, GSMUA_Achr6G07460_001, GSMUA_Achr3G01770_001, GSMUA_Achr7G09710_001, GSMUA_Achr1G10980_001, GSMUA_Achr1G01400_001, GSMUA_Achr5G05180_001, GSMUA_Achr4G08980_001, GSMUA_Achr4G19360_001, GSMUA_Achr7G18560_001, GSMUA_Achr4G12180_001, GSMUA_Achr7G16590_001, GSMUA_Achr6G03610_001,
GSMUA_Achr4G16680_001, GSMUA_Achr1G09150_001, GSMUA_Achr5G18890_001, GSMUA_AchrUn_randomG06520_001, GSMUA_Achr3G15530_001, GSMUA_Achr11G02080_001, GSMUA_Achr3G08550_001, GSMUA_Achr7G21730_001, GSMUA_Achr8G02370_001, GSMUA_Achr6G19630_001, GSMUA_Achr5G07440_001, GSMUA_Achr6G07170_001, GSMUA_Achr6G26420_001, GSMUA_Achr4G31580_001, GSMUA_Achr10G15222_001, GSMUA_Achr10G00890_001, GSMUA_Achr11G15320_001, GSMUA_Achr3G02450_001, GSMUA_Achr10G15700_001, GSMUA_Achr5G02230_001, GSMUA_Achr10G01860_001, GSMUA_Achr10G06330_001, GSMUA_Achr5G17320_001, GSMUA_Achr8G34130_001, GSMUA_AchrUn_randomG20020_001,
GSMUA_Achr10G26200_001, GSMUA_Achr6G00790_001, GSMUA_Achr10G10562_001, GSMUA_Achr8G21060_001, GSMUA_Achr5G26440_001, GSMUA_Achr9G04350_001, GSMUA_Achr5G28530_001, GSMUA_Achr11G18420_001, GSMUA_Achr10G17990_001, GSMUA_Achr5G28790_001, GSMUA_Achr1G22480_001, GSMUA_Achr7G01180_001, GSMUA_Achr4G21730_001, GSMUA_Achr7G10040_001, GSMUA_Achr4G18940_001, GSMUA_Achr3G15390_001, GSMUA_Achr9G22740_001, GSMUA_Achr3G01230_001, GSMUA_Achr8G10920_001, GSMUA_Achr10G02560_001, GSMUA_Achr7G24960_001, GSMUA_Achr2G05630_001, GSMUA_Achr3G03900_001, GSMUA_Achr3G21540_001, GSMUA_Achr3G29030_001,
GSMUA_Achr8G27390_001, GSMUA_Achr4G21620_001, GSMUA_Achr3G30712_001, GSMUA_Achr6G36610_001, GSMUA_Achr9G15500_001, GSMUA_Achr6G09250_001, GSMUA_Achr3G05260_001, GSMUA_Achr4G11420_001, GSMUA_Achr3G04430_001, GSMUA_Achr5G08430_001, GSMUA_Achr4G27710_001, GSMUA_Achr2G01490_001, GSMUA_Achr10G17020_001, GSMUA_Achr8G08890_001, GSMUA_Achr1G19330_001, GSMUA_Achr9G22880_001, GSMUA_Achr8G00960_001, GSMUA_Achr4G30510_001, GSMUA_Achr9G17730_001, GSMUA_Achr9G26880_001, GSMUA_Achr6G18800_001, GSMUA_Achr1G12442_001, GSMUA_Achr8G18020_001, GSMUA_Achr9G30800_001, GSMUA_Achr6G27300_001,
GSMUA_Achr8G15370_001, GSMUA_Achr1G10560_001, GSMUA_Achr4G32490_001, GSMUA_Achr8G32190_001, GSMUA_Achr8G22080_001, GSMUA_Achr6G24800_001, GSMUA_Achr10G23280_001, GSMUA_Achr11G11460_001, GSMUA_Achr5G21220_001, GSMUA_Achr7G25280_001, GSMUA_Achr4G31980_001, GSMUA_Achr9G21770_001, GSMUA_Achr1G16320_001, GSMUA_Achr7G23490_001, GSMUA_Achr5G08000_001, GSMUA_Achr5G11440_001, GSMUA_Achr11G08490_001, GSMUA_Achr3G30510_001, GSMUA_Achr6G22070_001, GSMUA_Achr9G11010_001, GSMUA_Achr1G16410_001, GSMUA_AchrUn_randomG18640_001, GSMUA_Achr5G28520_001, GSMUA_Achr2G18880_001, GSMUA_AchrUn_randomG26110_001,
GSMUA_Achr8G17430_001, GSMUA_Achr5G12100_001, GSMUA_Achr4G12580_001, GSMUA_Achr7G06060_001, GSMUA_Achr4G19110_001, GSMUA_Achr2G16640_001, GSMUA_Achr7G19840_001, GSMUA_Achr3G22320_001, GSMUA_Achr8G05000_001, GSMUA_Achr7G22940_001, GSMUA_Achr9G07090_001, GSMUA_Achr5G24880_001, GSMUA_Achr6G00710_001, GSMUA_Achr1G24670_001, GSMUA_Achr5G23140_001, GSMUA_Achr3G04250_001, GSMUA_Achr7G11170_001, GSMUA_Achr6G25760_001, GSMUA_Achr5G12450_001, GSMUA_Achr7G18140_001, GSMUA_Achr10G11590_001, GSMUA_Achr10G06800_001, GSMUA_Achr1G21310_001, GSMUA_Achr2G11870_001, GSMUA_Achr5G03510_001,
GSMUA_Achr10G05000_001, GSMUA_Achr5G19150_001, GSMUA_Achr7G19710_001, GSMUA_Achr6G16690_001, GSMUA_Achr6G17630_001, GSMUA_Achr10G10950_001, GSMUA_Achr5G16170_001, GSMUA_Achr8G25010_001, GSMUA_Achr11G06850_001, GSMUA_Achr11G05570_001, GSMUA_Achr5G25210_001, GSMUA_Achr10G02820_001, GSMUA_Achr3G30010_001, GSMUA_AchrUn_randomG20420_001, GSMUA_Achr2G17390_001, GSMUA_Achr6G27580_001, GSMUA_Achr6G06410_001, GSMUA_Achr10G02600_001, GSMUA_Achr5G12590_001, GSMUA_Achr3G03810_001, GSMUA_Achr5G05460_001, GSMUA_Achr6G17370_001, GSMUA_Achr8G22070_001, GSMUA_Achr10G19220_001, GSMUA_Achr6G34970_001,
GSMUA_Achr11G24290_001, GSMUA_Achr4G25700_001, GSMUA_Achr5G04050_001, GSMUA_Achr9G12370_001, GSMUA_Achr9G09140_001, GSMUA_Achr9G24860_001, GSMUA_Achr7G18030_001, GSMUA_Achr7G08730_001, GSMUA_Achr8G29470_001, GSMUA_Achr2G17990_001, GSMUA_Achr4G10060_001, GSMUA_Achr8G02000_001, GSMUA_Achr5G19370_001, GSMUA_Achr7G10890_001, GSMUA_Achr5G21540_001, GSMUA_AchrUn_randomG12520_001, GSMUA_Achr11G22390_001, GSMUA_Achr3G28060_001, GSMUA_Achr11G14180_001, GSMUA_Achr5G16900_001, GSMUA_Achr4G26650_001, GSMUA_Achr8G05850_001, GSMUA_Achr6G25410_001, GSMUA_Achr4G22000_001, GSMUA_Achr6G02410_001,
GSMUA_Achr11G20130_001, GSMUA_Achr5G08470_001, GSMUA_Achr5G14920_001, GSMUA_Achr2G10590_001, GSMUA_Achr7G24040_001, GSMUA_Achr8G15570_001, GSMUA_AchrUn_randomG11633_001, GSMUA_Achr8G10750_001, GSMUA_Achr10G13850_001, GSMUA_Achr7G17660_001, GSMUA_Achr9G04560_001, GSMUA_Achr7G12080_001, GSMUA_Achr9G19240_001, GSMUA_Achr9G12610_001, GSMUA_AchrUn_randomG08960_001, GSMUA_Achr11G00720_001, GSMUA_Achr11G17450_001, GSMUA_Achr10G12740_001, GSMUA_Achr3G31780_001, GSMUA_Achr6G36520_001, GSMUA_Achr3G32490_001, GSMUA_Achr9G03000_001, GSMUA_Achr1G23840_001, GSMUA_Achr9G13330_001, GSMUA_Achr6G28430_001,
GSMUA_Achr7G18950_001, GSMUA_Achr10G10010_001, GSMUA_Achr8G08420_001, GSMUA_Achr9G21810_001, GSMUA_Achr9G06160_001, GSMUA_Achr1G00810_001, GSMUA_Achr5G16220_001, GSMUA_Achr10G13330_001, GSMUA_Achr4G00090_001, GSMUA_Achr11G16790_001, GSMUA_Achr1G25510_001, GSMUA_Achr2G17320_001, GSMUA_Achr5G22560_001, GSMUA_Achr1G11010_001, GSMUA_Achr5G25390_001, GSMUA_Achr10G03730_001, GSMUA_Achr9G00680_001, GSMUA_Achr4G29050_001, GSMUA_Achr5G25290_001, GSMUA_Achr4G00230_001, GSMUA_Achr6G22400_001, GSMUA_AchrUn_randomG28030_001, GSMUA_Achr9G02760_001, GSMUA_Achr5G16250_001, GSMUA_Achr10G15810_001,
GSMUA_Achr9G03990_001, GSMUA_Achr2G14900_001, GSMUA_Achr10G04430_001, GSMUA_Achr9G16470_001, GSMUA_Achr3G18100_001, GSMUA_Achr3G04200_001, GSMUA_Achr4G16330_001, GSMUA_Achr9G18180_001, GSMUA_Achr2G03940_001, GSMUA_Achr6G19440_001, GSMUA_Achr4G28550_001, GSMUA_Achr5G28640_001, GSMUA_Achr5G27460_001, GSMUA_Achr2G19960_001, GSMUA_Achr9G07470_001, GSMUA_Achr8G15280_001, GSMUA_AchrUn_randomG15720_001, GSMUA_AchrUn_randomG12140_001, GSMUA_Achr4G02880_001, GSMUA_Achr7G10080_001, GSMUA_Achr7G03290_001, GSMUA_Achr5G05220_001, GSMUA_AchrUn_randomG15480_001, GSMUA_Achr3G14570_001, GSMUA_Achr9G00140_001,
GSMUA_Achr2G19480_001, GSMUA_Achr4G14490_001, GSMUA_Achr9G00260_001, GSMUA_Achr11G19020_001, GSMUA_Achr11G04080_001, GSMUA_AchrUn_randomG05890_001, GSMUA_Achr6G19000_001, GSMUA_Achr7G08630_001, GSMUA_Achr5G16730_001, GSMUA_Achr5G27740_001, GSMUA_Achr7G22930_001, GSMUA_Achr5G19040_001, GSMUA_Achr7G07560_001, GSMUA_Achr10G28680_001, GSMUA_Achr5G21480_001, GSMUA_Achr4G29320_001, GSMUA_Achr4G28120_001, GSMUA_Achr10G14120_001, GSMUA_Achr11G20340_001, GSMUA_Achr4G26480_001, GSMUA_Achr11G16020_001, GSMUA_Achr8G20240_001, GSMUA_AchrUn_randomG26210_001, GSMUA_Achr8G33250_001, GSMUA_Achr6G24360_001,
GSMUA_Achr7G09480_001, GSMUA_Achr8G30530_001, GSMUA_Achr1G18220_001, GSMUA_Achr1G25030_001, GSMUA_Achr1G15290_001, GSMUA_Achr1G22020_001, GSMUA_Achr1G17960_001, GSMUA_Achr10G28590_001, GSMUA_Achr10G22350_001, GSMUA_Achr10G02440_001, GSMUA_Achr9G02010_001, GSMUA_Achr1G13360_001, GSMUA_Achr3G20250_001, GSMUA_Achr5G12560_001, GSMUA_Achr5G15150_001, GSMUA_Achr2G19630_001, GSMUA_Achr11G03570_001, GSMUA_Achr10G13242_001, GSMUA_Achr6G12290_001, GSMUA_Achr5G09800_001, GSMUA_Achr5G26980_001, GSMUA_Achr10G06780_001, GSMUA_Achr3G27780_001, GSMUA_Achr8G25680_001, GSMUA_Achr7G19460_001,
GSMUA_Achr4G23490_001, GSMUA_Achr1G16160_001, GSMUA_Achr11G18010_001, GSMUA_Achr8G23960_001, GSMUA_AchrUn_randomG07910_001, GSMUA_Achr5G03770_001, GSMUA_Achr1G07890_001, GSMUA_Achr4G19220_001, GSMUA_Achr4G31650_001, GSMUA_Achr6G20070_001, GSMUA_Achr6G25790_001, GSMUA_AchrUn_randomG06230_001, GSMUA_Achr3G23320_001, GSMUA_Achr2G02610_001, GSMUA_Achr10G29860_001, GSMUA_Achr3G09760_001, GSMUA_Achr6G32820_001, GSMUA_Achr1G27360_001, GSMUA_Achr5G29460_001, GSMUA_Achr11G23730_001, GSMUA_Achr11G03730_001, GSMUA_Achr3G03470_001, GSMUA_Achr9G11610_001, GSMUA_Achr7G09040_001, GSMUA_Achr5G14070_001,
GSMUA_Achr5G18060_001, GSMUA_Achr3G21450_001, GSMUA_Achr2G09120_001, GSMUA_Achr9G16810_001, GSMUA_Achr6G07740_001, GSMUA_Achr4G13390_001, GSMUA_Achr10G02010_001, GSMUA_Achr1G22710_001, GSMUA_Achr6G28570_001, GSMUA_Achr9G22700_001, GSMUA_AchrUn_randomG00380_001, GSMUA_Achr7G25650_001, GSMUA_Achr5G06050_001, GSMUA_Achr6G04500_001, GSMUA_Achr11G12120_001, GSMUA_AchrUn_randomG11870_001, GSMUA_Achr4G18930_001, GSMUA_AchrUn_randomG21410_001, GSMUA_Achr6G14220_001, GSMUA_Achr11G23680_001, GSMUA_Achr7G04820_001, GSMUA_Achr9G11930_001, GSMUA_Achr5G02010_001, GSMUA_Achr4G13150_001, GSMUA_Achr3G03970_001,
GSMUA_Achr2G06680_001, GSMUA_Achr8G06550_001, GSMUA_Achr8G20650_001, GSMUA_Achr8G04410_001, GSMUA_Achr6G25110_001, GSMUA_Achr9G27270_001, GSMUA_Achr6G15690_001, GSMUA_Achr4G27860_001, GSMUA_Achr10G06740_001, GSMUA_Achr6G26460_001, GSMUA_Achr9G25750_001, GSMUA_Achr10G00610_001, GSMUA_Achr6G35360_001, GSMUA_Achr10G05100_001, GSMUA_Achr8G05920_001, GSMUA_Achr5G25450_001, GSMUA_Achr10G04390_001, GSMUA_Achr1G21840_001, GSMUA_Achr6G11230_001, GSMUA_Achr6G29050_001, GSMUA_Achr3G29132_001, GSMUA_Achr6G19750_001, GSMUA_Achr7G20540_001, GSMUA_Achr4G14670_001, GSMUA_Achr6G12400_001,
GSMUA_AchrUn_randomG25350_001, GSMUA_Achr6G12732_001, GSMUA_Achr3G19110_001, GSMUA_Achr1G05100_001, GSMUA_Achr10G13360_001, GSMUA_Achr2G14500_001, GSMUA_Achr8G28640_001, GSMUA_Achr4G23350_001, GSMUA_Achr4G16040_001, GSMUA_Achr9G10810_001, GSMUA_Achr10G00600_001, GSMUA_Achr2G17240_001, GSMUA_Achr7G25560_001, GSMUA_Achr8G10500_001, GSMUA_AchrUn_randomG07020_001, GSMUA_AchrUn_randomG17060_001, GSMUA_AchrUn_randomG07860_001, GSMUA_Achr8G20080_001, GSMUA_Achr2G22820_001, GSMUA_Achr10G23780_001, GSMUA_Achr3G24420_001, GSMUA_Achr2G20660_001, GSMUA_Achr4G31570_001, GSMUA_Achr8G13020_001, GSMUA_Achr4G16700_001,
GSMUA_Achr10G20890_001, GSMUA_Achr5G23710_001, GSMUA_AchrUn_randomG23460_001, GSMUA_Achr6G05570_001, GSMUA_Achr7G00450_001, GSMUA_Achr11G26150_001, GSMUA_Achr6G03990_001, GSMUA_Achr6G36990_001, GSMUA_Achr10G23820_001, GSMUA_Achr8G06230_001, GSMUA_Achr9G21740_001, GSMUA_Achr7G10090_001, GSMUA_Achr6G31360_001, GSMUA_AchrUn_randomG01940_001, GSMUA_Achr1G08440_001, GSMUA_Achr9G07190_001, GSMUA_Achr3G30770_001, GSMUA_Achr8G30250_001, GSMUA_AchrUn_randomG23630_001, GSMUA_Achr8G21240_001, GSMUA_Achr8G18030_001, GSMUA_Achr8G10290_001, GSMUA_Achr6G35190_001, GSMUA_Achr9G20840_001, GSMUA_Achr9G15270_001,
GSMUA_AchrUn_randomG10930_001, GSMUA_AchrUn_randomG08740_001, GSMUA_AchrUn_randomG27570_001, GSMUA_Achr4G28640_001, GSMUA_Achr10G13370_001, GSMUA_Achr2G12770_001, GSMUA_AchrUn_randomG00730_001, GSMUA_Achr4G04880_001, GSMUA_Achr2G05410_001, GSMUA_Achr4G20280_001, GSMUA_AchrUn_randomG17260_001, GSMUA_Achr7G25660_001, GSMUA_Achr9G17740_001, GSMUA_Achr3G27240_001, GSMUA_Achr9G04300_001, GSMUA_Achr10G20020_001, GSMUA_Achr11G12604_001, GSMUA_Achr8G19360_001, GSMUA_Achr10G14620_001, GSMUA_Achr1G01640_001, GSMUA_Achr5G28780_001, GSMUA_Achr8G20140_001, GSMUA_Achr11G20680_001, GSMUA_Achr3G08710_001, GSMUA_Achr5G22780_001,
GSMUA_Achr9G14710_001, GSMUA_Achr2G09330_001, GSMUA_Achr5G10810_001, GSMUA_Achr11G19460_001, GSMUA_Achr5G09500_001, GSMUA_Achr3G29840_001, GSMUA_Achr2G09590_001, GSMUA_Achr1G14190_001, GSMUA_Achr5G28770_001, GSMUA_AchrUn_randomG13832_001, GSMUA_Achr6G02462_001, GSMUA_Achr4G16670_001, GSMUA_Achr11G16990_001, GSMUA_Achr2G00030_001, GSMUA_Achr8G27610_001, GSMUA_Achr3G14470_001, GSMUA_Achr10G10800_001, GSMUA_Achr5G12932_001, GSMUA_Achr11G03660_001, GSMUA_AchrUn_randomG24360_001, GSMUA_Achr11G06990_001, GSMUA_Achr8G26170_001, GSMUA_Achr11G12690_001, GSMUA_Achr10G01440_001, GSMUA_Achr1G21010_001,
GSMUA_Achr11G00820_001, GSMUA_Achr7G11960_001, GSMUA_Achr5G19020_001, GSMUA_Achr3G22280_001, GSMUA_Achr3G14560_001, GSMUA_Achr6G14030_001, GSMUA_Achr4G22400_001, GSMUA_Achr6G35350_001, GSMUA_Achr6G25090_001, GSMUA_Achr7G03150_001, GSMUA_Achr11G21090_001, GSMUA_Achr5G10440_001, GSMUA_Achr9G15870_001, GSMUA_Achr2G00280_001, GSMUA_Achr4G28470_001, GSMUA_Achr4G14650_001, GSMUA_Achr8G15790_001, GSMUA_Achr3G06940_001, GSMUA_Achr8G18102_001, GSMUA_Achr5G20030_001, GSMUA_Achr10G06870_001, GSMUA_Achr10G19420_001, GSMUA_Achr2G00600_001, GSMUA_Achr4G29340_001, GSMUA_AchrUn_randomG16320_001,
GSMUA_Achr8G22400_001, GSMUA_Achr10G22760_001, GSMUA_Achr1G17910_001, GSMUA_Achr2G11020_001, GSMUA_AchrUn_randomG05410_001, GSMUA_Achr11G23230_001, GSMUA_Achr10G26020_001, GSMUA_Achr11G05490_001, GSMUA_Achr4G11510_001, GSMUA_AchrUn_randomG11380_001, GSMUA_Achr10G22770_001, GSMUA_Achr10G01800_001, GSMUA_AchrUn_randomG13833_001, GSMUA_Achr7G17330_001, GSMUA_Achr6G16680_001, GSMUA_Achr6G02880_001, GSMUA_Achr2G05960_001, GSMUA_Achr5G22570_001, GSMUA_Achr8G33592_001, GSMUA_Achr10G12940_001, GSMUA_Achr5G23150_001, GSMUA_Achr9G29270_001, GSMUA_Achr10G19390_001, GSMUA_Achr11G13640_001, GSMUA_Achr10G08900_001,
GSMUA_Achr7G09090_001, GSMUA_AchrUn_randomG21790_001, GSMUA_Achr2G00710_001, GSMUA_Achr3G31250_001, GSMUA_Achr8G05580_001, GSMUA_Achr9G01600_001, GSMUA_Achr8G14720_001, GSMUA_AchrUn_randomG05840_001, GSMUA_Achr1G23180_001, GSMUA_Achr3G29133_001, GSMUA_Achr11G02380_001, GSMUA_Achr3G22250_001, GSMUA_Achr6G02850_001, GSMUA_Achr1G09180_001, GSMUA_Achr5G11830_001, GSMUA_Achr4G21330_001, GSMUA_Achr10G26250_001, GSMUA_Achr9G26530_001, GSMUA_Achr2G18510_001, GSMUA_Achr10G08680_001, GSMUA_Achr1G16920_001, GSMUA_Achr5G01280_001, GSMUA_Achr9G03890_001, GSMUA_Achr2G12070_001, GSMUA_Achr10G19670_001,
GSMUA_Achr5G16320_001, GSMUA_Achr4G04510_001, GSMUA_Achr9G28250_001, GSMUA_Achr6G17360_001, GSMUA_Achr7G18980_001, GSMUA_Achr11G03720_001, GSMUA_Achr2G13590_001, GSMUA_Achr7G07340_001, GSMUA_Achr6G00640_001, GSMUA_Achr4G21650_001, GSMUA_Achr6G29030_001, GSMUA_Achr3G03910_001, GSMUA_Achr3G10160_001, GSMUA_AchrUn_randomG18770_001, GSMUA_Achr9G14890_001, GSMUA_Achr11G12580_001, GSMUA_Achr6G13520_001, GSMUA_AchrUn_randomG19830_001, GSMUA_Achr7G03490_001, GSMUA_AchrUn_randomG04100_001, GSMUA_Achr5G13810_001, GSMUA_Achr8G17010_001, GSMUA_Achr10G29810_001, GSMUA_Achr4G16510_001, GSMUA_Achr4G12400_001,
GSMUA_AchrUn_randomG14240_001, GSMUA_Achr8G02840_001, GSMUA_Achr8G02590_001, GSMUA_Achr7G19640_001, GSMUA_Achr7G10460_001, GSMUA_Achr7G08972_001, GSMUA_Achr5G09010_001, GSMUA_AchrUn_randomG21760_001, GSMUA_Achr4G11180_001, GSMUA_Achr5G01100_001, GSMUA_Achr2G20550_001, GSMUA_Achr2G19090_001, GSMUA_Achr10G10560_001, GSMUA_Achr6G28680_001, GSMUA_Achr3G14380_001, GSMUA_Achr11G02520_001, GSMUA_Achr7G07770_001, GSMUA_AchrUn_randomG15690_001, GSMUA_Achr7G21500_001, GSMUA_Achr2G18570_001, GSMUA_Achr5G07700_001, GSMUA_Achr11G08262_001, GSMUA_Achr8G05110_001, GSMUA_Achr5G04360_001, GSMUA_Achr11G00190_001,
GSMUA_Achr7G04710_001, GSMUA_Achr1G23160_001, GSMUA_Achr10G13340_001, GSMUA_Achr10G09340_001, GSMUA_AchrUn_randomG08300_001, GSMUA_Achr8G00280_001, GSMUA_Achr1G24990_001, GSMUA_Achr11G16660_001, GSMUA_Achr5G14060_001, GSMUA_Achr8G18260_001, GSMUA_Achr6G13160_001, GSMUA_Achr10G01140_001, GSMUA_Achr3G09660_001, GSMUA_Achr1G07320_001, GSMUA_Achr3G22260_001, GSMUA_Achr7G01140_001, GSMUA_Achr10G13160_001, GSMUA_Achr1G19390_001, GSMUA_Achr11G24890_001, GSMUA_Achr6G20810_001, GSMUA_Achr3G30720_001, GSMUA_Achr1G09160_001, GSMUA_Achr6G10640_001, GSMUA_Achr9G08770_001, GSMUA_Achr9G21890_001,
GSMUA_Achr3G03520_001, GSMUA_AchrUn_randomG21370_001, GSMUA_Achr1G16340_001, GSMUA_Achr6G36010_001, GSMUA_Achr6G35310_001, GSMUA_Achr3G26330_001, GSMUA_Achr4G21430_001, GSMUA_Achr9G30710_001, GSMUA_Achr8G29640_001, GSMUA_Achr8G28720_001, GSMUA_Achr10G11580_001, GSMUA_Achr6G30860_001, GSMUA_Achr4G06140_001, GSMUA_Achr9G02562_001, GSMUA_Achr1G15700_001, GSMUA_Achr3G20400_001, GSMUA_Achr6G26300_001, GSMUA_Achr3G18350_001, GSMUA_Achr4G29040_001, GSMUA_Achr11G22570_001, GSMUA_Achr11G16840_001, GSMUA_Achr11G16520_001, GSMUA_Achr9G25520_001, GSMUA_Achr4G10693_001, GSMUA_Achr4G01920_001,
GSMUA_Achr2G19100_001, GSMUA_Achr10G24110_001, GSMUA_Achr9G02270_001, GSMUA_Achr2G13310_001, GSMUA_Achr2G15710_001, GSMUA_Achr5G16370_001, GSMUA_Achr10G01950_001, GSMUA_Achr11G07330_001, GSMUA_Achr9G04690_001, GSMUA_Achr6G36920_001, GSMUA_Achr1G07000_001, GSMUA_Achr3G03740_001, GSMUA_AchrUn_randomG27162_001, GSMUA_Achr3G17950_001, GSMUA_Achr1G16080_001, GSMUA_Achr9G25130_001, GSMUA_Achr6G09130_001, GSMUA_Achr3G32430_001
